Glycosylphosphatidylinositol-anchor biosynthesis in Rothia aeria F0474

Class: Glycolipid biosynthesis. Proteins placed by automatic annotation (unreviewed entries).

Other members. Genes: HMPREF1324_1527 (I0UQC2)
